A KEGG organism pathway
Organism: Streptomyces bathyalis (Prokaryotes > Bacteria > Actinomycetota > Streptomyces)
Projected from a reference pathway through KEGG orthologs, so not all of it need apply to this organism.

## Reactions
- Daidzin => Daidzein. Daidzin + H2O <=> Daidzein + beta-D-Glucose (R13051, EC 3.2.1.21). Catalysed by beta-glucosidase: G4Z16_02425, G4Z16_08310, G4Z16_30280; beta-glucosidase: G4Z16_05120, G4Z16_31515.
- Genistin => Genistein. Genistin + H2O <=> Genistein + beta-D-Glucose (R13052, EC 3.2.1.21). Catalysed by beta-glucosidase: G4Z16_02425, G4Z16_08310, G4Z16_30280; beta-glucosidase: G4Z16_05120, G4Z16_31515.
- Rutin => Isoquercitrin. Rutin + H2O <=> Isoquercitrin + beta-L-Rhamnose (R13063, EC 3.2.1.40). Catalysed by alpha-L-rhamnosidase: G4Z16_29970, G4Z16_31325, G4Z16_31490.
- Isoquercitrin => Quercetin. Isoquercitrin + H2O <=> Quercetin + beta-D-Glucose (R13065, EC 3.2.1.21). Catalysed by beta-glucosidase: G4Z16_02425, G4Z16_08310, G4Z16_30280; beta-glucosidase: G4Z16_05120, G4Z16_31515.
- Naringin => Naringenin 7-O-beta-D-glucoside. Naringin + H2O <=> Naringenin 7-O-beta-D-glucoside + beta-L-Rhamnose (R13064, EC 3.2.1.40). Catalysed by alpha-L-rhamnosidase: G4Z16_29970, G4Z16_31325, G4Z16_31490.
- Naringenin 7-O-beta-D-glucoside => Naringenin. Naringenin 7-O-beta-D-glucoside + H2O <=> Naringenin + beta-D-Glucose (R13081, EC 3.2.1.21). Catalysed by beta-glucosidase: G4Z16_02425, G4Z16_08310, G4Z16_30280; beta-glucosidase: G4Z16_05120, G4Z16_31515.

Name of this pathway: Degradation of flavonoids - Streptomyces bathyalis
KEGG pathway sbat00946
Class: Metabolism > Biosynthesis of other secondary metabolites
